Biotin biosynthesis in Photobacterium marinum

Class: Cofactor biosynthesis. Proteins placed by automatic annotation (unreviewed entries).

Sub-pathway: 7,8-diaminononanoate from 8-amino-7-oxononanoate (SAM route)
Step 1 of 1: adenosylmethionine--8-amino-7-oxononanoate transaminase (EC 2.6.1.62). Genes: bioA (C942_01549, L8JJG0)
  (8S)-8-amino-7-oxononanoate + S-adenosyl-L-methionine = S-adenosyl-4-methylsulfanyl-2-oxobutanoate + (7R,8S)-7,8-diammoniononanoate [RHEA:16861]

Sub-pathway: biotin from 7,8-diaminononanoate
Step 1 of 2: dethiobiotin synthase (EC 6.3.3.3). Genes: bioD (C942_01553, L8JH87)
  (7R,8S)-7,8-diammoniononanoate + CO2 + ATP = (4R,5S)-dethiobiotin + ADP + phosphate + 3 H(+) [RHEA:15805]
Step 2 of 2: biotin synthase (EC 2.8.1.6). Genes: bioB (C942_01550, L8JFK9)
  (4R,5S)-dethiobiotin + (sulfur carrier)-SH + 2 reduced [2Fe-2S]-[ferredoxin] + 2 S-adenosyl-L-methionine = (sulfur carrier)-H + biotin + 2 5'-deoxyadenosine + 2 L-methionine + 2 oxidized [2Fe-2S]-[ferredoxin] [RHEA:22060]

Not placed at a step:
Member: malonyl-[acyl-carrier protein] O-methyltransferase (EC 2.1.1.197). Genes: bioC (C942_01552, L8JJL4)
  malonyl-[ACP] + S-adenosyl-L-methionine = malonyl-[ACP] methyl ester + S-adenosyl-L-homocysteine [RHEA:17105]
Member: 8-amino-7-oxononanoate synthase (EC 2.3.1.47). Genes: bioF (C942_01551, L8JFH8)
  6-carboxyhexanoyl-[ACP] + L-alanine + H(+) = (8S)-8-amino-7-oxononanoate + holo-[ACP] + CO2 [RHEA:42288]
Member: pimeloyl-[acyl-carrier protein] methyl ester esterase (EC 3.1.1.85). Genes: bioH (C942_03113, L8J974)
  6-carboxyhexanoyl-[ACP] methyl ester + H2O = 6-carboxyhexanoyl-[ACP] + methanol + H(+) [RHEA:42700]
